RNA biosynthesis > organelle machinery > RNA polymerase activities > plastid-encoded RNA polymerase (PEP) complex > PEP assembly/activity regulation
Beta vulgaris subsp. vulgaris, MapMan bin assignment (MapMan store resource 534)

Identifier: 15.6.1.2.4
Parent bin: RNA biosynthesis > organelle machinery > RNA polymerase activities > plastid-encoded RNA polymerase (PEP) complex
Child terms with annotated genes: RNA biosynthesis > organelle machinery > RNA polymerase activities > plastid-encoded RNA polymerase (PEP) complex > PEP assembly/activity regulation > regulatory factor (PRIN2) (1); RNA biosynthesis > organelle machinery > RNA polymerase activities > plastid-encoded RNA polymerase (PEP) complex > PEP assembly/activity regulation > regulatory factor (DG1) (1); RNA biosynthesis > organelle machinery > RNA polymerase activities > plastid-encoded RNA polymerase (PEP) complex > PEP assembly/activity regulation > regulatory factor (NCP/RCB) (2)

RNA biosynthesis > organelle machinery > RNA polymerase activities > plastid-encoded RNA polymerase (PEP) complex > PEP assembly/activity regulation > regulatory factor (PRIN2) (1):
- bv6_149550_gxou

RNA biosynthesis > organelle machinery > RNA polymerase activities > plastid-encoded RNA polymerase (PEP) complex > PEP assembly/activity regulation > regulatory factor (DG1) (1):
- bv6_128250_jqgu

RNA biosynthesis > organelle machinery > RNA polymerase activities > plastid-encoded RNA polymerase (PEP) complex > PEP assembly/activity regulation > regulatory factor (NCP/RCB) (2):
- bv4_079470_utsf
- bv6_153510_wrpo
